Organism: Nyctibius grandis. Proteins placed by automatic annotation (unreviewed entries).

Member. Genes: Inpp4b (NYCGRA_R10678, A0A7L2H0B3)
  1D-myo-inositol 3,4-bisphosphate + H2O = 1D-myo-inositol 3-phosphate + phosphate [RHEA:43388]
Member. Genes: Inpp4a (NYCGRA_R14124, A0A7L2G6W0)
  1D-myo-inositol 3,4-bisphosphate + H2O = 1D-myo-inositol 3-phosphate + phosphate [RHEA:43388]
  1D-myo-inositol 1,3,4-trisphosphate + H2O = 1D-myo-inositol 1,3-bisphosphate + phosphate [RHEA:43392]

Pathway: phosphatidylinositol signaling pathway (signal transduction) in Nyctibius grandis.
